Adenosylcobalamin biosynthesis in Mycobacterium vicinigordonae

Class: Cofactor biosynthesis. Proteins placed by automatic annotation (unreviewed entries).

Sub-pathway: cob(II)yrinate a,c-diamide from precorrin-2 (aerobic route)
Step 9 of 10: hydrogenobyrinic acid a,c-diamide synthase (glutamine-hydrolyzing) (EC 6.3.5.9). Genes: cobB (H0P51_10515, A0A7D6HUA7)
  hydrogenobyrinate + 2 L-glutamine + 2 ATP + 2 H2O = hydrogenobyrinate a,c-diamide + 2 L-glutamate + 2 ADP + 2 phosphate + 2 H(+) [RHEA:12544]

Sub-pathway: adenosylcobalamin from cob(II)yrinate a,c-diamide
Step 2 of 7: corrinoid adenosyltransferase (EC 2.5.1.17). Genes: H0P51_20390 (A0A7D6I598)
  2 cob(II)alamin + reduced [electron-transfer flavoprotein] + 2 ATP = 2 adenosylcob(III)alamin + 2 triphosphate + oxidized [electron-transfer flavoprotein] + 3 H(+) [RHEA:28671]
  2 cob(II)yrinate a,c diamide + reduced [electron-transfer flavoprotein] + 2 ATP = 2 adenosylcob(III)yrinate a,c-diamide + 2 triphosphate + oxidized [electron-transfer flavoprotein] + 3 H(+) [RHEA:11528]
Step 5 of 7: adenosylcobinamide-phosphate guanylyltransferase (EC 2.7.7.62); adenosylcobinamide kinase (EC 2.7.1.156). Genes: H0P51_17055 (A0A7D6HSJ0)
  adenosylcob(III)inamide phosphate + GTP + H(+) = adenosylcob(III)inamide-GDP + diphosphate [RHEA:22712]
  adenosylcob(III)inamide + GTP = adenosylcob(III)inamide phosphate + GDP + H(+) [RHEA:15765]
  adenosylcob(III)inamide + ATP = adenosylcob(III)inamide phosphate + ADP + H(+) [RHEA:15769]
Step 7 of 7: adenosylcobinamide-GDP ribazoletransferase (EC 2.7.8.26). Genes: cobS (H0P51_17065, A0A7D6HVS7)
  alpha-ribazole 5'-phosphate + adenosylcob(III)inamide-GDP = adenosylcob(III)alamin 5'-phosphate + GMP + H(+) [RHEA:23560]
  alpha-ribazole + adenosylcob(III)inamide-GDP = adenosylcob(III)alamin + GMP + H(+) [RHEA:16049]

Not placed at a step:
Other members. Genes: H0P51_16410 (A0A7D6DUY8), H0P51_16425 (A0A7D6DV48), cobM (H0P51_16430, A0A7D6DV67), cbiE (H0P51_16435, A0A7D6DVY2), cobD (H0P51_17235, A0A7D6E2N5), H0P51_16415 (A0A7D6E4X8), cobQ (H0P51_22055, A0A7D6E6N1)
